Lipid metabolism > lipid droplet-associated activities > associated factor (LDAP)
Zostera marina, MapMan bin assignment (PLAZA 5.0)

Identifier: 5.9.5
Parent bin: Lipid metabolism > lipid droplet-associated activities

Genes assigned to this bin (2):
- Zosma01g33510
- Zosma02g22420
